Gut microbiome atlas model msp_0812: Methane metabolism
Organism: unclassified Lachnospiraceae (metagenomic species pangenome msp_0812)
8 reactions.
The model file names no subsystems; reactions are grouped by the subsystem or pathway that their identifiers have in BiGG, VMH, KEGG or MetaCyc, so a group may be only a fragment of its pathway.

1. Hydrogen:(acceptor) oxidoreductase (rxn06299), EC 1.12.98.1
   Coenzyme F420 + H2 → Reduced coenzyme F420  (cytosol)

2. carbon-monoxide,water:ferredoxin oxidoreductase (rxn07189), EC 1.2.7.4
   H2O + CO + Oxidizedferredoxin ⇌ CO2 + 3 H+ + Reducedferredoxin  (cytosol)

3. rxn07849, EC 1.2.99.5
   H2O + Formylmethanofuran ⇌ Formate + Methanofuran  (cytosol)

4. rxn11858, EC 4.1.3.-
   H2O + Acetyl-CoA + 2-Oxoadipate → CoA + H+ + (R)-(homo)2citrate  (cytosol)

5. rxn11859, EC 4.1.3.-
   H2O + Acetyl-CoA + 2-Oxopimelate → CoA + H+ + (R)-(homo)3citrate  (cytosol)

6. ATP:D-fructose-6-phosphate 1-phosphotransferase (rxn00545), EC 2.7.1.11
   ATP + D-fructose-6-phosphate → ADP + D-fructose-1,6-bisphosphate  (cytosol)

7. D-Fructose-1,6-bisphosphate 1-phosphohydrolase (rxn00549), EC 3.1.3.11
   H2O + D-fructose-1,6-bisphosphate → Phosphate + H+ + D-fructose-6-phosphate  (cytosol)

8. D-Fructose-1,6-bisphosphate D-glyceraldehyde-3-phosphate-lyase (rxn00786), EC 4.1.2.13
   D-fructose-1,6-bisphosphate ⇌ Glycerone-phosphate + Glyceraldehyde3-phosphate  (cytosol)